Glycine cleavage in Lelliottia steviae LST-1

Genome GCF_015209785.1 (Gammaproteobacteria); 5 of 5 orthologous groups present.

- GcvP1, Glycine cleavage system protein P (pyridoxal-binding), N-terminal domain (COG0403; EC 1.4.4.2): INR88_RS03650 (WP_193988471.1, 962 aa)
- GcvP2, Glycine cleavage system protein P (pyridoxal-binding), C-terminal domain (COG1003; EC 1.4.4.2): INR88_RS03650 (WP_193988471.1, 962 aa)
- GcvT, Glycine cleavage system protein T (aminomethyltransferase) (COG0404; EC 2.1.2.10): INR88_RS03640 (WP_062570364.1, 360 aa)
- GcvH, Glycine cleavage system protein H (lipoate-binding) (COG0509): INR88_RS03645 (WP_062570365.1, 129 aa)
- Lpd, Dihydrolipoyl dehydrogenase (COG1249; EC 1.8.1.4): INR88_RS01360 (WP_193988254.1, 453 aa), INR88_RS02050 (WP_062570074.1, 474 aa), INR88_RS14665 (WP_193987973.1, 476 aa)
